A KEGG organism pathway
Organism: Ornithinimicrobium sp. INDO-MA30-4 (Prokaryotes > Bacteria > Actinomycetota > Ornithinimicrobium)
Projected from a reference pathway through KEGG orthologs, so not all of it need apply to this organism.
Only part of this genome's gene assignments is listed here.

[Reactions]
sn-Glycerol 3-phosphate => Glycerol. sn-Glycerol 3-phosphate + H2O <=> Glycerol + Orthophosphate (R00841, EC 3.1.3.21). Catalysed by glycerol-1-phosphatase: L0A91_03240.
Glycerone => Glycerone phosphate. Phosphoenolpyruvate + Glycerone <=> Pyruvate + Glycerone phosphate (R01012, EC 2.7.1.121). Catalysed by phosphoenolpyruvate---glycerone phosphotransferase subunit DhaL: dhaL (L0A91_02595).

The pathway described above: Glycerolipid metabolism - Ornithinimicrobium sp. INDO-MA30-4
KEGG pathway ord00561
Class: Metabolism > Lipid metabolism
